Amino acid metabolism > degradation > branched-chain amino acid > leucine > methylcrotonoyl-CoA carboxylase heterodimer > subunit beta
Brassica rapa, MapMan bin assignment (PLAZA 5.0)

Identifier: 4.2.7.5.1.2
Parent bin: Amino acid metabolism > degradation > branched-chain amino acid > leucine > methylcrotonoyl-CoA carboxylase heterodimer

Genes assigned to this bin (1):
- BraA08t33679Z
